Murein Biosynthesis in Desulfovibrio vulgaris str Miyazaki F
Subsystem of EMBL GEMs Desulfovibrio vulgaris str Miyazaki F, a genome-scale metabolic model of Desulfovibrio vulgaris str Miyazaki F. It holds 12 reactions and 6 genes.
The model file names no subsystems; reactions are grouped by the subsystem or pathway that their identifiers have in BiGG, VMH, KEGG or MetaCyc, so a group may be only a fragment of its pathway.

1. N-Acetylneuraminate pyruvate-lyase, EC 2.5.1.56
   N-Acetyl-D-mannosamine + H2O + Phosphoenolpyruvate → N-Acetylneuraminate + Phosphate  (cytosol)
   Genes: WP_012612951.1 or WP_012612964.1

2. Murein D,D-carboxypeptidase (murein5p3p) (periplasm), EC 3.4.16.4
   H2O + Two linked disacharide pentapeptide and tripeptide murein units (uncrosslinked, middle of chain) → D-Alanine + Two linked disacharide tetrapeptide and tripeptide murein units (uncrosslinked, middle of chain)  (periplasm)
   Genes: WP_012612265.1

3. Murein polymerizing transglycosylase
   2 Undecaprenyl-diphospho-N-acetylmuramoyl-(N-acetylglucosamine)-L-ala-D-glu-meso-2,6-diaminopimeloyl-D-ala-D-ala [cytosol] → 2 H+ [cytosol] + 2 Undecaprenyl diphosphate [cytosol] + Two linked disacharide pentapeptide murein units (uncrosslinked, middle of chain) [periplasm]
   Genes: WP_015946257.1 or WP_049761707.1

4. Murein crosslinking transpeptidase 1A:(A2pm->D-ala) (periplasm)
   Two linked disacharide pentapeptide murein units (uncrosslinked, middle of chain) → D-Alanine + Two disacharide linked murein units, pentapeptide crosslinked tetrapeptide (A2pm->D-ala) (middle of chain)  (periplasm)
   Genes: WP_015946445.1

5. Murein D,D-carboxypeptidase (murein5px4p) (periplasm), EC 3.4.16.4
   H2O + Two disacharide linked murein units, pentapeptide crosslinked tetrapeptide (A2pm->D-ala) (middle of chain) → D-Alanine + Two disacharide linked murein units, tetrapeptide corsslinked tetrapeptide (A2pm->D-ala) (middle of chain)  (periplasm)
   Genes: WP_012612265.1

6. Murein crosslinking transpeptidase 1B:(A2pm->A2pm) (periplasm)
   Two linked disacharide pentapeptide murein units (uncrosslinked, middle of chain) → D-Alanyl-D-alanine + Two disacharide linked murein units, pentapeptide corsslinked tripeptide (A2pm->A2pm) (middle of chain)  (periplasm)
   Genes: WP_015946445.1

7. Murein L,D-carboxypeptidase (murein5px3p) (periplasm), EC 3.4.17.13
   H2O + Two disacharide linked murein units, pentapeptide corsslinked tripeptide (A2pm->A2pm) (middle of chain) → D-Alanyl-D-alanine + Two disacharide linked murein units, tripeptide crosslinked tripeptide (A2pm->A2pm) (middle of chain)  (periplasm)

8. Murein D,D-carboxypeptidase (murein5p5p) (periplasm), EC 3.4.16.4
   H2O + Two linked disacharide pentapeptide murein units (uncrosslinked, middle of chain) → D-Alanine + Two linked disacharide pentapeptide and tetrapeptide murein units (uncrosslinked, middle of chain)  (periplasm)
   Genes: WP_012612265.1

9. Murein D,D-carboxypeptidase (murein5p4p) (periplasm), EC 3.4.16.4
   H2O + Two linked disacharide pentapeptide and tetrapeptide murein units (uncrosslinked, middle of chain) → D-Alanine + Two linked disacharide tetrapeptide murein units (uncrosslinked, middle of chain)  (periplasm)
   Genes: WP_012612265.1

10. Murein polymerizing transglycosylase 2 (three linked units)
   Undecaprenyl-diphospho-N-acetylmuramoyl-(N-acetylglucosamine)-L-ala-D-glu-meso-2,6-diaminopimeloyl-D-ala-D-ala [cytosol] + Two linked disacharide pentapeptide murein units (uncrosslinked, middle of chain) [periplasm] → H+ [cytosol] + Undecaprenyl diphosphate [cytosol] + Three linked disacharide pentapeptide murein units (uncrosslinked, middle of chain) [periplasm]

11. Murein crosslinking transpeptidase 1A:(A2pm->D-ala) (periplasm)
   Three linked disacharide pentapeptide murein units (uncrosslinked, middle of chain) → 2 D-Alanine + Three disacharide linked murein units (pentapeptide crosslinked tetrapeptide (A2pm->D-ala) tetrapeptide corsslinked tetrapeptide (A2pm->D-ala)) (middle of chain)  (periplasm)
   Genes: WP_015946445.1

12. Murein D,D-carboxypeptidase (murein5px4px4p) (periplasm), EC 3.4.16.4
   H2O + Three disacharide linked murein units (pentapeptide crosslinked tetrapeptide (A2pm->D-ala) tetrapeptide corsslinked tetrapeptide (A2pm->D-ala)) (middle of chain) → D-Alanine + Three disacharide linked murein units (tetrapeptide crosslinked tetrapeptide (A2pm->D-ala) & tetrapeptide corsslinked tetrapeptide (A2pm->D-ala)) (middle of chain)  (periplasm)
   Genes: WP_012612265.1